Flavobacterium_frigidarium_A3_bc50_testmultiplegenomes (TheMEMOLab/SalmonMicrobialGenomeAtlas_SMGA): Phenylalanine metabolism
Organism: Flavobacterium frigidarium
8 reactions and 11 genes.
The model file names no subsystems; reactions are grouped by the subsystem or pathway that their identifiers have in BiGG, VMH, KEGG or MetaCyc, so a group may be only a fragment of its pathway.

- NAD+ + CoA + Acetaldehyde <=> H+ + NADH + Acetyl-CoA in the cytosol. acetaldehyde NAD plus oxidoreductase CoA acetylating (EC 1.2.1.10), encoded by Flavobacterium_frigidarium_A3_bc50__testmultiplegenomes.RAST.CDS.585.
- 2-Oxoglutarate + L-Phenylalanine <=> L-Glutamate + Phenylpyruvate in the cytosol. L Phenylalanine 2 oxoglutarate aminotransferase (EC 2.6.1.1, 2.6.1.5, 2.6.1.57), encoded by Flavobacterium_frigidarium_A3_bc50__testmultiplegenomes.RAST.CDS.631 or Flavobacterium_frigidarium_A3_bc50__testmultiplegenomes.RAST.CDS.1800 or (Flavobacterium_frigidarium_A3_bc50__testmultiplegenomes.RAST.CDS.631 or Flavobacterium_frigidarium_A3_bc50__testmultiplegenomes.RAST.CDS.2756 or Flavobacterium_frigidarium_A3_bc50__testmultiplegenomes.RAST.CDS.2945).
- O2 + Phenylpyruvate => CO2 + 2-Hydroxyphenylacetate in the cytosol. Phenylpyruvate oxygen oxidoreductase hydroxylating decarboxylating (EC 1.13.11.27), encoded by Flavobacterium_frigidarium_A3_bc50__testmultiplegenomes.RAST.CDS.5.
- O2 + L-Phenylalanine + Tetrahydrobiopterin => H2O + L-Tyrosine + 6,7-Dihydrobiopterin in the cytosol. L Phenylalanine tetrahydrobiopterin oxygen oxidoreductase 4 hydroxylating (EC 1.14.16.1), encoded by Flavobacterium_frigidarium_A3_bc50__testmultiplegenomes.RAST.CDS.2835.
- H2O + H+ + 2 Phenylacetamide <=> Ammonium + Phenylacetic acid in the cytosol. 2 phenylacetamide amidohydrolase (EC 3.5.1.4), encoded by Flavobacterium_frigidarium_A3_bc50__testmultiplegenomes.RAST.CDS.1480.
- H2O + 2-Hydroxy-6-oxonona-2,4-diene-1,9-dioate => H+ + Succinate + 2-Oxopent-4-enoate in the cytosol. 2 Hydroxy 6 oxonona 2 4 diene 1 9 dioate succinylhydrolase (EC 3.7.1.-, 3.7.1.14), encoded by Flavobacterium_frigidarium_A3_bc50__testmultiplegenomes.RAST.CDS.2900 or Flavobacterium_frigidarium_A3_bc50__testmultiplegenomes.RAST.CDS.2654.
- H2O + 2-hydroxy-6-ketononatrienedioate => H+ + Fumarate + 2-Oxopent-4-enoate in the cytosol. R06789 (EC 3.7.1.-, 3.7.1.14), encoded by Flavobacterium_frigidarium_A3_bc50__testmultiplegenomes.RAST.CDS.2900 or Flavobacterium_frigidarium_A3_bc50__testmultiplegenomes.RAST.CDS.2654.
- 4 H+ + NAD+ + (3S)-3-Hydroxyadipyl-CoA <=> NADH + 3-Oxoadipyl-CoA in the cytosol. S 3 hydroxyacyl CoA NAD plus oxidoreductase (EC 1.1.1.157, 1.1.1.35), encoded by Flavobacterium_frigidarium_A3_bc50__testmultiplegenomes.RAST.CDS.2245.

Genes: Flavobacterium_frigidarium_A3_bc50__testmultiplegenomes.RAST.CDS.585, Flavobacterium_frigidarium_A3_bc50__testmultiplegenomes.RAST.CDS.631, Flavobacterium_frigidarium_A3_bc50__testmultiplegenomes.RAST.CDS.1800, Flavobacterium_frigidarium_A3_bc50__testmultiplegenomes.RAST.CDS.2756, Flavobacterium_frigidarium_A3_bc50__testmultiplegenomes.RAST.CDS.2945, Flavobacterium_frigidarium_A3_bc50__testmultiplegenomes.RAST.CDS.5, Flavobacterium_frigidarium_A3_bc50__testmultiplegenomes.RAST.CDS.2835, Flavobacterium_frigidarium_A3_bc50__testmultiplegenomes.RAST.CDS.1480, Flavobacterium_frigidarium_A3_bc50__testmultiplegenomes.RAST.CDS.2900, Flavobacterium_frigidarium_A3_bc50__testmultiplegenomes.RAST.CDS.2654, Flavobacterium_frigidarium_A3_bc50__testmultiplegenomes.RAST.CDS.2245